Tricarboxylic acid cycle in Paracoccus isoporae

Class: Carbohydrate metabolism. Proteins placed by automatic annotation (unreviewed entries).

Sub-pathway: isocitrate from oxaloacetate
Step 1 of 2: citrate synthase (unknown stereospecificity) (EC 2.3.3.16); citrate (Si)-synthase (EC 2.3.3.1). Genes: SAMN05421538_105135 (A0A1G7BP24)
  oxaloacetate + acetyl-CoA + H2O = citrate + CoA + H(+) [RHEA:16845]
Step 1 of 2: citrate synthase (unknown stereospecificity) (EC 2.3.3.16); citrate (Si)-synthase (EC 2.3.3.1); 2-methylcitrate synthase (EC 2.3.3.5). Genes: SAMN05421538_101121 (A0A1G6SX75)
  oxaloacetate + acetyl-CoA + H2O = citrate + CoA + H(+) [RHEA:16845]
  propanoyl-CoA + oxaloacetate + H2O = (2S,3S)-2-methylcitrate + CoA + H(+) [RHEA:23780]
Step 2 of 2: aconitate hydratase (EC 4.2.1.3); 2-methylisocitrate dehydratase (EC 4.2.1.99). Genes: SAMN05421538_10621 (A0A1G7C8F1)
  citrate = D-threo-isocitrate [RHEA:10336]
  (2S,3R)-3-hydroxybutane-1,2,3-tricarboxylate = 2-methyl-cis-aconitate + H2O [RHEA:17941]

Sub-pathway: succinate from succinyl-CoA (ligase route)
Step 1 of 1: succinate--CoA ligase (ADP-forming) (EC 6.2.1.5); succinate--CoA ligase (GDP-forming) (EC 6.2.1.4). Genes: sucD (SAMN05421538_10444, A0A1G7A6T0)
  succinate + ATP + CoA = succinyl-CoA + ADP + phosphate [RHEA:17661]
  GTP + succinate + CoA = succinyl-CoA + GDP + phosphate [RHEA:22120]
Step 1 of 1: succinate--CoA ligase (ADP-forming) (EC 6.2.1.5); succinate--CoA ligase (GDP-forming) (EC 6.2.1.4); malate--CoA ligase (EC 6.2.1.9). Genes: sucC (SAMN05421538_10443, A0A1G7A767)
  succinate + ATP + CoA = succinyl-CoA + ADP + phosphate [RHEA:17661]
  GTP + succinate + CoA = succinyl-CoA + GDP + phosphate [RHEA:22120]
  (S)-malate + ATP + CoA = (S)-malyl-CoA + ADP + phosphate [RHEA:26193]

Sub-pathway: fumarate from succinate (eukaryal route)
Step 1 of 1: succinate dehydrogenase (EC 1.3.5.1). Genes: SAMN05421538_10435 (A0A1G7A6F2), SAMN05421538_10432 (A0A1G7A7V0)
  a quinone + succinate = fumarate + a quinol [RHEA:40523]

Sub-pathway: (S)-malate from fumarate
Step 1 of 1: fumarate hydratase (EC 4.2.1.2). Genes: fumC (SAMN05421538_104240, A0A1G7AV91)
  (S)-malate = fumarate + H2O [RHEA:12460]
